Trehalose biosynthesis in Kitasatospora gansuensis

Class: Glycan biosynthesis. Proteins placed by automatic annotation (unreviewed entries).

Member: trehalose-phosphatase (EC 3.1.3.12). Genes: F4556_003063 (A0A7W7SCU4)
  alpha,alpha-trehalose 6-phosphate + H2O = alpha,alpha-trehalose + phosphate [RHEA:23420]
Other members. Genes: F4556_005671 (A0A7W7SGP6)
